ONIVA01G44840 targets (part 4 of 7)
Oryza nivara, PlantRegMap

Method: promoter scan with the factor's binding motif, no further support

Genes with the motif in their promoter, continued:
ONIVA04G20410 ONIVA04G20440 ONIVA04G20460 ONIVA04G20490 ONIVA04G20530 ONIVA04G20540 ONIVA04G20570 ONIVA04G20600 ONIVA04G20610 ONIVA04G20620 ONIVA04G20640 ONIVA04G20650 ONIVA04G20660 ONIVA04G20680 ONIVA04G20750 ONIVA04G20770 ONIVA04G20810 ONIVA04G20820 ONIVA04G20830 ONIVA04G20880 ONIVA04G20890 ONIVA04G20990 ONIVA04G21000 ONIVA04G21100 ONIVA04G21110
ONIVA04G21150 ONIVA04G21170 ONIVA04G21230 ONIVA04G21250 ONIVA04G21330 ONIVA04G21350 ONIVA04G21390 ONIVA04G21400 ONIVA04G21430 ONIVA04G21460 ONIVA04G21470 ONIVA04G21480 ONIVA04G21490 ONIVA04G21510 ONIVA04G21520 ONIVA04G21530 ONIVA04G21540 ONIVA04G21550 ONIVA04G21560 ONIVA04G21590 ONIVA04G21600 ONIVA04G21620 ONIVA04G21630 ONIVA04G21670 ONIVA04G21690
ONIVA04G21700 ONIVA04G21720 ONIVA04G21730 ONIVA04G21750 ONIVA04G21780 ONIVA04G21790 ONIVA04G21810 ONIVA04G21820 ONIVA04G21850 ONIVA04G21890 ONIVA04G21900 ONIVA04G21910 ONIVA04G21930 ONIVA04G21980 ONIVA04G22030 ONIVA04G22060 ONIVA04G22070 ONIVA04G22210 ONIVA04G22230 ONIVA04G22250 ONIVA04G22260 ONIVA04G22290 ONIVA04G22310 ONIVA04G22340 ONIVA04G22390
ONIVA04G22420 ONIVA04G22440 ONIVA04G22470 ONIVA04G22540 ONIVA04G22550 ONIVA04G22570 ONIVA04G22580 ONIVA04G22620 ONIVA04G22650 ONIVA04G22690 ONIVA04G22700 ONIVA04G22710 ONIVA04G22720 ONIVA04G22770 ONIVA04G22920 ONIVA04G22930 ONIVA04G22960 ONIVA04G22970 ONIVA04G23020 ONIVA04G23030 ONIVA04G23050 ONIVA04G23090 ONIVA04G23130 ONIVA04G23160 ONIVA04G23180
ONIVA04G23210 ONIVA04G23240 ONIVA04G23260 ONIVA04G23280 ONIVA04G23290 ONIVA04G23300 ONIVA04G23310 ONIVA04G23350 ONIVA04G23360 ONIVA04G23370 ONIVA04G23400 ONIVA04G23480 ONIVA04G23490 ONIVA04G23520 ONIVA04G23540 ONIVA04G23610 ONIVA04G23620 ONIVA04G23650 ONIVA04G23670 ONIVA04G23680 ONIVA04G23690 ONIVA04G23730 ONIVA04G23740 ONIVA04G23750 ONIVA04G23760
ONIVA04G23830 ONIVA04G23850 ONIVA04G23860 ONIVA04G23880 ONIVA04G23920 ONIVA04G23930 ONIVA04G23940 ONIVA04G23960 ONIVA04G23970 ONIVA04G23980 ONIVA04G24000 ONIVA04G24030 ONIVA04G24050 ONIVA04G24090 ONIVA04G24120 ONIVA04G24150 ONIVA04G24210 ONIVA04G24250 ONIVA04G24260 ONIVA04G24350 ONIVA04G24360 ONIVA04G24370 ONIVA04G24380 ONIVA04G24410 ONIVA04G24430
ONIVA04G24450 ONIVA04G24500 ONIVA04G24520 ONIVA04G24530 ONIVA04G24550 ONIVA04G24560 ONIVA04G24640 ONIVA04G24750 ONIVA04G24770 ONIVA04G24780 ONIVA04G24790 ONIVA04G24830 ONIVA04G24890 ONIVA04G24910 ONIVA04G24920 ONIVA04G24940 ONIVA04G24960 ONIVA04G25020 ONIVA04G25070 ONIVA04G25100 ONIVA04G25110 ONIVA04G25120 ONIVA04G25130 ONIVA04G25140 ONIVA04G25170
ONIVA04G25190 ONIVA04G25250 ONIVA04G25270 ONIVA04G25280 ONIVA04G25310 ONIVA04G25330 ONIVA04G25360 ONIVA04G25410 ONIVA04G25440 ONIVA04G25450 ONIVA04G25510 ONIVA04G25560 ONIVA04G25570 ONIVA04G25580 ONIVA04G25680 ONIVA04G25690 ONIVA04G25700 ONIVA04G25710 ONIVA04G25770 ONIVA04G25780 ONIVA04G25820 ONIVA04G25860 ONIVA04G25910 ONIVA04G25950 ONIVA04G25960
ONIVA04G25970 ONIVA04G25980 ONIVA04G26000 ONIVA04G26010 ONIVA04G26020 ONIVA04G26030 ONIVA04G26040 ONIVA04G26050 ONIVA04G26060 ONIVA04G26070 ONIVA04G26100 ONIVA04G26120 ONIVA04G26140 ONIVA04G26160 ONIVA04G26200 ONIVA04G26270 ONIVA04G26330 ONIVA04G26340 ONIVA04G26370 ONIVA04G26380 ONIVA04G26410 ONIVA04G26440 ONIVA04G26480 ONIVA04G26510 ONIVA04G26520
ONIVA04G26540 ONIVA04G26550 ONIVA04G26610 ONIVA04G26680 ONIVA04G26720 ONIVA04G26730 ONIVA04G26800 ONIVA04G26810 ONIVA04G26820 ONIVA04G26830 ONIVA04G26840 ONIVA04G26850 ONIVA04G26860 ONIVA04G26900 ONIVA04G26930 ONIVA04G26940 ONIVA04G26950 ONIVA04G26960 ONIVA04G26980 ONIVA04G27000 ONIVA04G27010 ONIVA04G27020 ONIVA04G27050 ONIVA04G27080 ONIVA04G27330
ONIVA04G27350 ONIVA04G27370 ONIVA04G27380 ONIVA04G27400 ONIVA04G27410 ONIVA04G27420 ONIVA04G27440 ONIVA04G27480 ONIVA04G27510 ONIVA04G27530 ONIVA04G27540 ONIVA04G27550 ONIVA04G27560 ONIVA04G27610 ONIVA04G27620 ONIVA04G27660 ONIVA04G27760 ONIVA04G27780 ONIVA04G27790 ONIVA04G27800 ONIVA04G27810 ONIVA04G27830 ONIVA04G27840 ONIVA04G27850 ONIVA04G27860
ONIVA04G27870 ONIVA04G27880 ONIVA04G27890 ONIVA04G27910 ONIVA04G27920 ONIVA04G27950 ONIVA04G27960 ONIVA04G27970 ONIVA04G27990 ONIVA04G28010 ONIVA04G28020 ONIVA04G28030 ONIVA04G28040 ONIVA04G28050 ONIVA04G28070 ONIVA04G28130 ONIVA04G28170 ONIVA04G28180 ONIVA04G28210 ONIVA04G28250 ONIVA04G28300 ONIVA04G28360 ONIVA04G28370 ONIVA04G28410 ONIVA04G28490
ONIVA04G28500 ONIVA04G28520 ONIVA04G28530 ONIVA04G28550 ONIVA04G28600 ONIVA04G28640 ONIVA04G28660 ONIVA04G28670 ONIVA04G28680 ONIVA04G28700 ONIVA04G28720 ONIVA04G28750 ONIVA04G28800 ONIVA04G28840 ONIVA04G28860 ONIVA04G28870 ONIVA04G28900 ONIVA04G28920 ONIVA04G28950 ONIVA04G29010 ONIVA04G29020 ONIVA04G29060 ONIVA04G29140 ONIVA04G29150 ONIVA04G29160
ONIVA04G29190 ONIVA04G29220 ONIVA04G29250 ONIVA04G29270 ONIVA04G29330 ONIVA04G29350 ONIVA04G29360 ONIVA04G29400 ONIVA04G29410 ONIVA04G29450 ONIVA04G29470 ONIVA04G29490 ONIVA04G29500 ONIVA04G29520 ONIVA04G29530 ONIVA04G29540 ONIVA04G29560 ONIVA04G29570 ONIVA04G29580 ONIVA04G29600 ONIVA04G29630 ONIVA04G29770 ONIVA04G29820 ONIVA04G29840 ONIVA04G29860
ONIVA04G29880 ONIVA04G29910 ONIVA04G29920 ONIVA04G29950 ONIVA04G29960 ONIVA04G30000 ONIVA04G30020 ONIVA04G30030 ONIVA04G30050 ONIVA04G30060 ONIVA05G00050 ONIVA05G00060 ONIVA05G00110 ONIVA05G00120 ONIVA05G00150 ONIVA05G00170 ONIVA05G00190 ONIVA05G00200 ONIVA05G00250 ONIVA05G00260 ONIVA05G00310 ONIVA05G00330 ONIVA05G00350 ONIVA05G00360 ONIVA05G00430
ONIVA05G00490 ONIVA05G00590 ONIVA05G00610 ONIVA05G00620 ONIVA05G00630 ONIVA05G00640 ONIVA05G00650 ONIVA05G00660 ONIVA05G00670 ONIVA05G00680 ONIVA05G00720 ONIVA05G00750 ONIVA05G00770 ONIVA05G00780 ONIVA05G00800 ONIVA05G00830 ONIVA05G00840 ONIVA05G00850 ONIVA05G00880 ONIVA05G00890 ONIVA05G00900 ONIVA05G00950 ONIVA05G01000 ONIVA05G01030 ONIVA05G01040
ONIVA05G01060 ONIVA05G01080 ONIVA05G01100 ONIVA05G01110 ONIVA05G01120 ONIVA05G01140 ONIVA05G01150 ONIVA05G01180 ONIVA05G01210 ONIVA05G01230 ONIVA05G01250 ONIVA05G01260 ONIVA05G01280 ONIVA05G01300 ONIVA05G01320 ONIVA05G01330 ONIVA05G01360 ONIVA05G01370 ONIVA05G01390 ONIVA05G01430 ONIVA05G01460 ONIVA05G01480 ONIVA05G01550 ONIVA05G01580 ONIVA05G01590
ONIVA05G01600 ONIVA05G01630 ONIVA05G01640 ONIVA05G01680 ONIVA05G01690 ONIVA05G01710 ONIVA05G01730 ONIVA05G01750 ONIVA05G01760 ONIVA05G01770 ONIVA05G01790 ONIVA05G01800 ONIVA05G01840 ONIVA05G01850 ONIVA05G01880 ONIVA05G01920 ONIVA05G01940 ONIVA05G01980 ONIVA05G01990 ONIVA05G02010 ONIVA05G02030 ONIVA05G02050 ONIVA05G02060 ONIVA05G02090 ONIVA05G02120
ONIVA05G02140 ONIVA05G02170 ONIVA05G02190 ONIVA05G02220 ONIVA05G02230 ONIVA05G02250 ONIVA05G02290 ONIVA05G02300 ONIVA05G02310 ONIVA05G02370 ONIVA05G02440 ONIVA05G02480 ONIVA05G02530 ONIVA05G02550 ONIVA05G02600 ONIVA05G02620 ONIVA05G02630 ONIVA05G02700 ONIVA05G02720 ONIVA05G02740 ONIVA05G02750 ONIVA05G02820 ONIVA05G02830 ONIVA05G02850 ONIVA05G02880
ONIVA05G02890 ONIVA05G02900 ONIVA05G02910 ONIVA05G02920 ONIVA05G02930 ONIVA05G02950 ONIVA05G02960 ONIVA05G02990 ONIVA05G03000 ONIVA05G03010 ONIVA05G03020 ONIVA05G03110 ONIVA05G03160 ONIVA05G03170 ONIVA05G03200 ONIVA05G03210 ONIVA05G03220 ONIVA05G03240 ONIVA05G03330 ONIVA05G03350 ONIVA05G03360 ONIVA05G03370 ONIVA05G03390 ONIVA05G03410 ONIVA05G03420
ONIVA05G03440 ONIVA05G03450 ONIVA05G03470 ONIVA05G03480 ONIVA05G03500 ONIVA05G03510 ONIVA05G03550 ONIVA05G03600 ONIVA05G03620 ONIVA05G03640 ONIVA05G03660 ONIVA05G03680 ONIVA05G03720 ONIVA05G03750 ONIVA05G03800 ONIVA05G03820 ONIVA05G03890 ONIVA05G03900 ONIVA05G03920 ONIVA05G03930 ONIVA05G03950 ONIVA05G03960 ONIVA05G03970 ONIVA05G03980 ONIVA05G04000
ONIVA05G04030 ONIVA05G04050 ONIVA05G04060 ONIVA05G04070 ONIVA05G04100 ONIVA05G04140 ONIVA05G04160 ONIVA05G04190 ONIVA05G04210 ONIVA05G04250 ONIVA05G04270 ONIVA05G04290 ONIVA05G04300 ONIVA05G04320 ONIVA05G04330 ONIVA05G04370 ONIVA05G04380 ONIVA05G04390 ONIVA05G04410 ONIVA05G04440 ONIVA05G04450 ONIVA05G04480 ONIVA05G04510 ONIVA05G04570 ONIVA05G04600
ONIVA05G04610 ONIVA05G04630 ONIVA05G04660 ONIVA05G04680 ONIVA05G04710 ONIVA05G04740 ONIVA05G04750 ONIVA05G04760 ONIVA05G04770 ONIVA05G04780 ONIVA05G04870 ONIVA05G04920 ONIVA05G04980 ONIVA05G05080 ONIVA05G05090 ONIVA05G05110 ONIVA05G05140 ONIVA05G05190 ONIVA05G05200 ONIVA05G05210 ONIVA05G05220 ONIVA05G05290 ONIVA05G05310 ONIVA05G05410 ONIVA05G05430
ONIVA05G05450 ONIVA05G05460 ONIVA05G05470 ONIVA05G05480 ONIVA05G05500 ONIVA05G05510 ONIVA05G05530 ONIVA05G05550 ONIVA05G05560 ONIVA05G05580 ONIVA05G05620 ONIVA05G05690 ONIVA05G05760 ONIVA05G05770 ONIVA05G05790 ONIVA05G05800 ONIVA05G05810 ONIVA05G05830 ONIVA05G05870 ONIVA05G05880 ONIVA05G05910 ONIVA05G05930 ONIVA05G05950 ONIVA05G05960 ONIVA05G05970
ONIVA05G05980 ONIVA05G06000 ONIVA05G06010 ONIVA05G06040 ONIVA05G06050 ONIVA05G06090 ONIVA05G06130 ONIVA05G06160 ONIVA05G06170 ONIVA05G06180 ONIVA05G06190 ONIVA05G06250 ONIVA05G06270 ONIVA05G06340 ONIVA05G06380 ONIVA05G06410 ONIVA05G06430 ONIVA05G06440 ONIVA05G06450 ONIVA05G06470 ONIVA05G06480 ONIVA05G06490 ONIVA05G06540 ONIVA05G06550 ONIVA05G06580
ONIVA05G06670 ONIVA05G06720 ONIVA05G06740 ONIVA05G06750 ONIVA05G06770 ONIVA05G06800 ONIVA05G06910 ONIVA05G06920 ONIVA05G06930 ONIVA05G06950 ONIVA05G06960 ONIVA05G07030 ONIVA05G07040 ONIVA05G07080 ONIVA05G07090 ONIVA05G07120 ONIVA05G07130 ONIVA05G07140 ONIVA05G07150 ONIVA05G07160 ONIVA05G07180 ONIVA05G07190 ONIVA05G07200 ONIVA05G07240 ONIVA05G07250
ONIVA05G07260 ONIVA05G07270 ONIVA05G07330 ONIVA05G07340 ONIVA05G07360 ONIVA05G07460 ONIVA05G07480 ONIVA05G07520 ONIVA05G07620 ONIVA05G07640 ONIVA05G07650 ONIVA05G07670 ONIVA05G07700 ONIVA05G07710 ONIVA05G07730 ONIVA05G07780 ONIVA05G07790 ONIVA05G07840 ONIVA05G07850 ONIVA05G07860 ONIVA05G07870 ONIVA05G07880 ONIVA05G07910 ONIVA05G08030 ONIVA05G08040
ONIVA05G08050 ONIVA05G08080 ONIVA05G08110 ONIVA05G08120 ONIVA05G08130 ONIVA05G08160 ONIVA05G08180 ONIVA05G08190 ONIVA05G08220 ONIVA05G08230 ONIVA05G08240 ONIVA05G08260 ONIVA05G08300 ONIVA05G08310 ONIVA05G08320 ONIVA05G08410 ONIVA05G08420 ONIVA05G08440 ONIVA05G08450 ONIVA05G08520 ONIVA05G08560 ONIVA05G08600 ONIVA05G08620 ONIVA05G08630 ONIVA05G08640
ONIVA05G08690 ONIVA05G08730 ONIVA05G08770 ONIVA05G08840 ONIVA05G08880 ONIVA05G08900 ONIVA05G08910 ONIVA05G08920 ONIVA05G08980 ONIVA05G09030 ONIVA05G09070 ONIVA05G09110 ONIVA05G09140 ONIVA05G09150 ONIVA05G09200 ONIVA05G09240 ONIVA05G09270 ONIVA05G09310 ONIVA05G09320 ONIVA05G09390 ONIVA05G09410 ONIVA05G09420 ONIVA05G09430 ONIVA05G09450 ONIVA05G09520
ONIVA05G09560 ONIVA05G09590 ONIVA05G09630 ONIVA05G09640 ONIVA05G09660 ONIVA05G09670 ONIVA05G09720 ONIVA05G09750 ONIVA05G09780 ONIVA05G09810 ONIVA05G09830 ONIVA05G09840 ONIVA05G09880 ONIVA05G09930 ONIVA05G09990 ONIVA05G10120 ONIVA05G10140 ONIVA05G10150 ONIVA05G10170 ONIVA05G10200 ONIVA05G10240 ONIVA05G10300 ONIVA05G10350 ONIVA05G10380 ONIVA05G10410
ONIVA05G10440 ONIVA05G10450 ONIVA05G10520 ONIVA05G10530 ONIVA05G10550 ONIVA05G10580 ONIVA05G10670 ONIVA05G10710 ONIVA05G10720 ONIVA05G10740 ONIVA05G10750 ONIVA05G10790 ONIVA05G10820 ONIVA05G10870 ONIVA05G10920 ONIVA05G10940 ONIVA05G10950 ONIVA05G10990 ONIVA05G11000 ONIVA05G11010 ONIVA05G11040 ONIVA05G11050 ONIVA05G11080 ONIVA05G11090 ONIVA05G11110
ONIVA05G11150 ONIVA05G11190 ONIVA05G11200 ONIVA05G11290 ONIVA05G11310 ONIVA05G11320 ONIVA05G11350 ONIVA05G11440 ONIVA05G11480 ONIVA05G11530 ONIVA05G11540 ONIVA05G11550 ONIVA05G11590 ONIVA05G11630 ONIVA05G11650 ONIVA05G11700 ONIVA05G11730 ONIVA05G11800 ONIVA05G11810 ONIVA05G11830 ONIVA05G11840 ONIVA05G11850 ONIVA05G11880 ONIVA05G11890 ONIVA05G11900
ONIVA05G11910 ONIVA05G11950 ONIVA05G11990 ONIVA05G12070 ONIVA05G12090 ONIVA05G12110 ONIVA05G12170 ONIVA05G12180 ONIVA05G12200 ONIVA05G12220 ONIVA05G12240 ONIVA05G12260 ONIVA05G12290 ONIVA05G12320 ONIVA05G12370 ONIVA05G12410 ONIVA05G12420 ONIVA05G12430 ONIVA05G12500 ONIVA05G12510 ONIVA05G12520 ONIVA05G12540 ONIVA05G12580 ONIVA05G12600 ONIVA05G12610
ONIVA05G12650 ONIVA05G12660 ONIVA05G12720 ONIVA05G12740 ONIVA05G12770 ONIVA05G12780 ONIVA05G12790 ONIVA05G12800 ONIVA05G12840 ONIVA05G12940 ONIVA05G12970 ONIVA05G12990 ONIVA05G13020 ONIVA05G13060 ONIVA05G13070 ONIVA05G13080 ONIVA05G13110 ONIVA05G13120 ONIVA05G13140 ONIVA05G13170 ONIVA05G13220 ONIVA05G13230 ONIVA05G13240 ONIVA05G13260 ONIVA05G13270
ONIVA05G13280 ONIVA05G13330 ONIVA05G13360 ONIVA05G13380 ONIVA05G13390 ONIVA05G13470 ONIVA05G13490 ONIVA05G13500 ONIVA05G13520 ONIVA05G13550 ONIVA05G13560 ONIVA05G13570 ONIVA05G13610 ONIVA05G13630 ONIVA05G13650 ONIVA05G13690 ONIVA05G13720 ONIVA05G13730 ONIVA05G13740 ONIVA05G13750 ONIVA05G13760 ONIVA05G13790 ONIVA05G13840 ONIVA05G13850 ONIVA05G13860
ONIVA05G13870 ONIVA05G13880 ONIVA05G13920 ONIVA05G13950 ONIVA05G13970 ONIVA05G14010 ONIVA05G14020 ONIVA05G14030 ONIVA05G14040 ONIVA05G14090 ONIVA05G14150 ONIVA05G14170 ONIVA05G14200 ONIVA05G14240 ONIVA05G14260 ONIVA05G14290 ONIVA05G14300 ONIVA05G14330 ONIVA05G14350 ONIVA05G14370 ONIVA05G14380 ONIVA05G14510 ONIVA05G14590 ONIVA05G14620 ONIVA05G14630
ONIVA05G14640 ONIVA05G14650 ONIVA05G14660 ONIVA05G14690 ONIVA05G14740 ONIVA05G14750 ONIVA05G14780 ONIVA05G14810 ONIVA05G14820 ONIVA05G14840 ONIVA05G14860 ONIVA05G14930 ONIVA05G14940 ONIVA05G14960 ONIVA05G14990 ONIVA05G15000 ONIVA05G15020 ONIVA05G15030 ONIVA05G15040 ONIVA05G15070 ONIVA05G15090 ONIVA05G15100 ONIVA05G15120 ONIVA05G15130 ONIVA05G15140
ONIVA05G15150 ONIVA05G15230 ONIVA05G15240 ONIVA05G15250 ONIVA05G15260 ONIVA05G15270 ONIVA05G15300 ONIVA05G15310 ONIVA05G15400 ONIVA05G15410 ONIVA05G15430 ONIVA05G15440 ONIVA05G15460 ONIVA05G15480 ONIVA05G15520 ONIVA05G15540 ONIVA05G15560 ONIVA05G15570 ONIVA05G15580 ONIVA05G15640 ONIVA05G15660 ONIVA05G15680 ONIVA05G15700 ONIVA05G15740 ONIVA05G15770
ONIVA05G15780 ONIVA05G15810 ONIVA05G15830 ONIVA05G15920 ONIVA05G16030 ONIVA05G16050 ONIVA05G16060 ONIVA05G16080 ONIVA05G16130 ONIVA05G16140 ONIVA05G16210 ONIVA05G16270 ONIVA05G16300 ONIVA05G16370 ONIVA05G16390 ONIVA05G16450 ONIVA05G16460 ONIVA05G16470 ONIVA05G16480 ONIVA05G16490 ONIVA05G16510 ONIVA05G16560 ONIVA05G16580 ONIVA05G16600 ONIVA05G16620
ONIVA05G16630 ONIVA05G16640 ONIVA05G16660 ONIVA05G16680 ONIVA05G16690 ONIVA05G16700 ONIVA05G16750 ONIVA05G16760 ONIVA05G16780 ONIVA05G16820 ONIVA05G16860 ONIVA05G16900 ONIVA05G16910 ONIVA05G16920 ONIVA05G16960 ONIVA05G16970 ONIVA05G17000 ONIVA05G17020 ONIVA05G17060 ONIVA05G17070 ONIVA05G17080 ONIVA05G17110 ONIVA05G17140 ONIVA05G17150 ONIVA05G17160
ONIVA05G17170 ONIVA05G17190 ONIVA05G17200 ONIVA05G17210 ONIVA05G17230 ONIVA05G17280 ONIVA05G17290 ONIVA05G17310 ONIVA05G17340 ONIVA05G17370 ONIVA05G17380 ONIVA05G17390 ONIVA05G17400 ONIVA05G17410 ONIVA05G17420 ONIVA05G17430 ONIVA05G17440 ONIVA05G17450 ONIVA05G17480 ONIVA05G17500 ONIVA05G17540 ONIVA05G17610 ONIVA05G17630 ONIVA05G17690 ONIVA05G17700
ONIVA05G17720 ONIVA05G17740 ONIVA05G17750 ONIVA05G17770 ONIVA05G17800 ONIVA05G17810 ONIVA05G17820 ONIVA05G17850 ONIVA05G17860 ONIVA05G17880 ONIVA05G18010 ONIVA05G18040 ONIVA05G18060 ONIVA05G18070 ONIVA05G18090 ONIVA05G18100 ONIVA05G18110 ONIVA05G18120 ONIVA05G18140 ONIVA05G18170 ONIVA05G18180 ONIVA05G18200 ONIVA05G18220 ONIVA05G18240 ONIVA05G18270
ONIVA05G18280 ONIVA05G18300 ONIVA05G18320 ONIVA05G18340 ONIVA05G18380 ONIVA05G18400 ONIVA05G18410 ONIVA05G18420 ONIVA05G18430 ONIVA05G18440 ONIVA05G18460 ONIVA05G18500 ONIVA05G18540 ONIVA05G18570 ONIVA05G18660 ONIVA05G18680 ONIVA05G18710 ONIVA05G18730 ONIVA05G18740 ONIVA05G18750 ONIVA05G18790 ONIVA05G18800 ONIVA05G18850 ONIVA05G18860 ONIVA05G18890
ONIVA05G18940 ONIVA05G18950 ONIVA05G18960 ONIVA05G18970 ONIVA05G19030 ONIVA05G19050 ONIVA05G19060 ONIVA05G19090 ONIVA05G19110 ONIVA05G19120 ONIVA05G19130 ONIVA05G19140 ONIVA05G19180 ONIVA05G19240 ONIVA05G19290 ONIVA05G19330 ONIVA05G19340 ONIVA05G19390 ONIVA05G19400 ONIVA05G19460 ONIVA05G19520 ONIVA05G19540 ONIVA05G19570 ONIVA05G19610 ONIVA05G19620
ONIVA05G19680 ONIVA05G19790 ONIVA05G19850 ONIVA05G19860 ONIVA05G19870 ONIVA05G19920 ONIVA05G19930 ONIVA05G19940 ONIVA05G19960 ONIVA05G19970 ONIVA05G20030 ONIVA05G20060 ONIVA05G20080 ONIVA05G20090 ONIVA05G20100 ONIVA05G20120 ONIVA05G20140 ONIVA05G20210 ONIVA05G20230 ONIVA05G20240 ONIVA05G20260 ONIVA05G20280 ONIVA05G20300 ONIVA05G20310 ONIVA05G20340
ONIVA05G20350 ONIVA05G20360 ONIVA05G20390 ONIVA05G20400 ONIVA05G20410 ONIVA05G20460 ONIVA05G20480 ONIVA05G20510 ONIVA05G20540 ONIVA05G20570 ONIVA05G20590 ONIVA05G20610 ONIVA05G20620 ONIVA05G20630 ONIVA05G20730 ONIVA05G20780 ONIVA05G20800 ONIVA05G20820 ONIVA05G20840 ONIVA05G20880 ONIVA05G20900 ONIVA05G20920 ONIVA05G20970 ONIVA05G20980 ONIVA05G20990
ONIVA05G21030 ONIVA05G21050 ONIVA05G21070 ONIVA05G21080 ONIVA05G21100 ONIVA05G21120 ONIVA05G21180 ONIVA05G21200 ONIVA05G21230 ONIVA05G21310 ONIVA05G21320 ONIVA05G21340 ONIVA05G21370 ONIVA05G21380 ONIVA05G21390 ONIVA05G21400 ONIVA05G21410 ONIVA05G21450 ONIVA05G21520 ONIVA05G21530 ONIVA05G21590 ONIVA05G21620 ONIVA05G21660 ONIVA05G21690 ONIVA05G21720
ONIVA05G21730 ONIVA05G21790 ONIVA05G21850 ONIVA05G21860 ONIVA05G21870 ONIVA05G21880 ONIVA05G21890 ONIVA05G21900 ONIVA05G21940 ONIVA05G21960 ONIVA05G21970 ONIVA05G22020 ONIVA05G22030 ONIVA05G22050 ONIVA05G22070 ONIVA05G22080 ONIVA05G22090 ONIVA05G22120 ONIVA05G22160 ONIVA05G22200 ONIVA05G22230 ONIVA05G22240 ONIVA05G22270 ONIVA05G22290 ONIVA05G22300
ONIVA05G22320 ONIVA05G22340 ONIVA05G22360 ONIVA05G22380 ONIVA05G22410 ONIVA05G22450 ONIVA05G22460 ONIVA05G22470 ONIVA05G22490 ONIVA05G22500 ONIVA05G22510 ONIVA05G22520 ONIVA05G22550 ONIVA05G22560 ONIVA05G22590 ONIVA05G22640 ONIVA05G22650 ONIVA05G22660 ONIVA05G22670 ONIVA05G22720 ONIVA05G22760 ONIVA05G22770 ONIVA05G22790 ONIVA05G22830 ONIVA05G22860
ONIVA05G22870 ONIVA05G22910 ONIVA05G22940 ONIVA05G22970 ONIVA05G23090 ONIVA05G23100 ONIVA05G23120 ONIVA05G23130 ONIVA05G23150 ONIVA05G23180 ONIVA05G23210 ONIVA05G23240 ONIVA05G23270 ONIVA05G23280 ONIVA05G23330 ONIVA05G23340 ONIVA05G23360 ONIVA05G23400 ONIVA05G23410 ONIVA05G23420 ONIVA05G23430 ONIVA05G23470 ONIVA05G23500 ONIVA05G23510 ONIVA05G23540
ONIVA05G23590 ONIVA05G23630 ONIVA05G23660 ONIVA05G23670 ONIVA05G23680 ONIVA05G23690 ONIVA05G23730 ONIVA05G23740 ONIVA05G23760 ONIVA05G23800 ONIVA05G23870 ONIVA05G23900 ONIVA05G23930 ONIVA05G23960 ONIVA05G23980 ONIVA05G23990 ONIVA05G24010 ONIVA05G24020 ONIVA05G24070 ONIVA05G24080 ONIVA05G24090 ONIVA05G24110 ONIVA05G24190 ONIVA05G24220 ONIVA05G24230
ONIVA05G24240 ONIVA05G24300 ONIVA05G24330 ONIVA05G24350 ONIVA05G24390 ONIVA05G24480 ONIVA05G24490 ONIVA05G24540 ONIVA05G24570 ONIVA05G24590 ONIVA05G24630 ONIVA05G24650 ONIVA05G24660 ONIVA05G24670 ONIVA05G24730 ONIVA05G24740 ONIVA05G24840 ONIVA05G24850 ONIVA05G24880 ONIVA05G24890 ONIVA05G24920 ONIVA05G24930 ONIVA05G24940 ONIVA05G24970 ONIVA05G24990
ONIVA05G25010 ONIVA05G25040 ONIVA05G25100 ONIVA05G25110 ONIVA05G25120 ONIVA05G25170 ONIVA05G25220 ONIVA05G25230 ONIVA05G25240 ONIVA05G25250 ONIVA05G25410 ONIVA05G25420 ONIVA05G25460 ONIVA05G25480 ONIVA05G25550 ONIVA05G25560 ONIVA05G25570 ONIVA05G25580 ONIVA05G25610 ONIVA05G25660 ONIVA05G25680 ONIVA05G25690 ONIVA05G25720 ONIVA05G25820 ONIVA05G25830
ONIVA05G25840 ONIVA05G25870 ONIVA05G25890 ONIVA05G25900 ONIVA05G25920 ONIVA05G25930 ONIVA05G25940 ONIVA05G25950 ONIVA05G25960 ONIVA05G25990 ONIVA05G26000 ONIVA05G26010 ONIVA05G26020 ONIVA05G26050 ONIVA05G26090 ONIVA05G26130 ONIVA05G26140 ONIVA05G26170 ONIVA05G26210 ONIVA05G26230 ONIVA05G26240 ONIVA05G26250 ONIVA05G26260 ONIVA05G26270 ONIVA05G26320
ONIVA05G26340 ONIVA05G26360 ONIVA05G26380 ONIVA05G26440 ONIVA05G26450 ONIVA05G26510 ONIVA05G26520 ONIVA05G26530 ONIVA05G26540 ONIVA05G26550 ONIVA05G26560 ONIVA05G26570 ONIVA05G26580 ONIVA05G26610 ONIVA05G26630 ONIVA05G26690 ONIVA05G26700 ONIVA05G26740 ONIVA05G26750 ONIVA05G26770 ONIVA05G26780 ONIVA05G26810 ONIVA05G26820 ONIVA05G26840 ONIVA05G26860
ONIVA05G26890 ONIVA05G26900 ONIVA05G26910 ONIVA05G26920 ONIVA05G26940 ONIVA05G26970 ONIVA05G27000 ONIVA05G27100 ONIVA05G27130 ONIVA05G27170 ONIVA05G27180 ONIVA05G27230 ONIVA05G27240 ONIVA05G27360 ONIVA05G27410 ONIVA05G27450 ONIVA05G27550 ONIVA05G27570 ONIVA05G27590 ONIVA05G27600 ONIVA05G27620 ONIVA05G27640 ONIVA05G27660 ONIVA05G27670 ONIVA05G27680
ONIVA05G27690 ONIVA05G27700 ONIVA05G27710 ONIVA05G27720 ONIVA05G27730 ONIVA05G27740 ONIVA05G27750 ONIVA05G27830 ONIVA05G27860 ONIVA05G27890 ONIVA05G27910 ONIVA05G27920 ONIVA05G27960 ONIVA05G27970 ONIVA05G27990 ONIVA05G28000 ONIVA05G28010 ONIVA05G28020 ONIVA05G28070 ONIVA05G28080 ONIVA05G28110 ONIVA05G28120 ONIVA05G28130 ONIVA05G28140 ONIVA05G28160
ONIVA05G28180 ONIVA05G28240 ONIVA05G28250 ONIVA05G28260 ONIVA05G28310 ONIVA05G28370 ONIVA05G28430 ONIVA05G28440 ONIVA05G28450 ONIVA05G28470 ONIVA05G28480 ONIVA05G28500 ONIVA05G28520 ONIVA05G28530 ONIVA05G28580 ONIVA05G28620 ONIVA05G28640 ONIVA05G28660 ONIVA05G28690 ONIVA05G28700 ONIVA05G28750 ONIVA05G28760 ONIVA05G28800 ONIVA05G28930 ONIVA05G28960
ONIVA05G28970 ONIVA05G28980 ONIVA05G29010 ONIVA05G29030 ONIVA05G29040 ONIVA05G29060 ONIVA05G29080 ONIVA05G29180 ONIVA05G29190 ONIVA05G29240 ONIVA05G29280 ONIVA05G29290 ONIVA05G29300 ONIVA05G29310 ONIVA05G29320 ONIVA05G29330 ONIVA05G29390 ONIVA05G29410 ONIVA05G29520 ONIVA05G29540 ONIVA05G29550 ONIVA05G29570 ONIVA05G29650 ONIVA05G29700 ONIVA05G29740
ONIVA05G29850 ONIVA05G29870 ONIVA05G29880 ONIVA05G29910 ONIVA05G29960 ONIVA05G29970 ONIVA05G30000 ONIVA05G30070 ONIVA05G30110 ONIVA05G30130 ONIVA05G30220 ONIVA05G30230 ONIVA06G00010 ONIVA06G00030 ONIVA06G00040 ONIVA06G00050 ONIVA06G00160 ONIVA06G00170 ONIVA06G00200 ONIVA06G00230 ONIVA06G00250 ONIVA06G00270 ONIVA06G00490 ONIVA06G00500 ONIVA06G00510
ONIVA06G00540 ONIVA06G00590 ONIVA06G00600 ONIVA06G00680 ONIVA06G00700 ONIVA06G00740 ONIVA06G00760 ONIVA06G00850 ONIVA06G00880 ONIVA06G00940 ONIVA06G00950 ONIVA06G00960 ONIVA06G01010 ONIVA06G01030 ONIVA06G01040 ONIVA06G01090 ONIVA06G01150 ONIVA06G01170 ONIVA06G01180 ONIVA06G01200 ONIVA06G01210 ONIVA06G01230 ONIVA06G01250 ONIVA06G01260 ONIVA06G01350
ONIVA06G01370 ONIVA06G01400 ONIVA06G01430 ONIVA06G01440 ONIVA06G01450 ONIVA06G01480 ONIVA06G01490 ONIVA06G01500 ONIVA06G01510 ONIVA06G01520 ONIVA06G01580 ONIVA06G01590 ONIVA06G01620 ONIVA06G01630 ONIVA06G01680 ONIVA06G01720 ONIVA06G01770 ONIVA06G01790 ONIVA06G01800 ONIVA06G01810 ONIVA06G01850 ONIVA06G01860 ONIVA06G01930 ONIVA06G01980 ONIVA06G01990
ONIVA06G02000 ONIVA06G02020 ONIVA06G02030 ONIVA06G02070 ONIVA06G02080 ONIVA06G02110 ONIVA06G02120 ONIVA06G02130 ONIVA06G02140 ONIVA06G02180 ONIVA06G02220 ONIVA06G02250 ONIVA06G02330 ONIVA06G02340 ONIVA06G02350 ONIVA06G02380 ONIVA06G02410 ONIVA06G02500 ONIVA06G02530 ONIVA06G02540 ONIVA06G02550 ONIVA06G02590 ONIVA06G02610 ONIVA06G02640 ONIVA06G02670
ONIVA06G02680 ONIVA06G02710 ONIVA06G02740 ONIVA06G02800 ONIVA06G02840 ONIVA06G02850 ONIVA06G02860 ONIVA06G02880 ONIVA06G02900 ONIVA06G02930 ONIVA06G02940 ONIVA06G02950 ONIVA06G02960 ONIVA06G03000 ONIVA06G03030 ONIVA06G03050 ONIVA06G03120 ONIVA06G03140 ONIVA06G03180 ONIVA06G03220 ONIVA06G03280 ONIVA06G03290 ONIVA06G03340 ONIVA06G03460 ONIVA06G03480
ONIVA06G03510 ONIVA06G03530 ONIVA06G03570 ONIVA06G03640 ONIVA06G03650 ONIVA06G03660 ONIVA06G03670 ONIVA06G03680 ONIVA06G03690 ONIVA06G03750 ONIVA06G03760 ONIVA06G03770 ONIVA06G03780 ONIVA06G03810 ONIVA06G03840 ONIVA06G03860 ONIVA06G03880 ONIVA06G03890 ONIVA06G03910 ONIVA06G03920 ONIVA06G03930 ONIVA06G03960 ONIVA06G03970 ONIVA06G03980 ONIVA06G03990
ONIVA06G04000 ONIVA06G04050 ONIVA06G04060 ONIVA06G04090 ONIVA06G04110 ONIVA06G04140 ONIVA06G04150 ONIVA06G04210 ONIVA06G04230 ONIVA06G04290 ONIVA06G04310 ONIVA06G04330 ONIVA06G04340 ONIVA06G04360 ONIVA06G04390 ONIVA06G04430 ONIVA06G04440 ONIVA06G04450 ONIVA06G04460 ONIVA06G04480 ONIVA06G04580 ONIVA06G04610 ONIVA06G04620 ONIVA06G04640 ONIVA06G04690
ONIVA06G04730 ONIVA06G04750 ONIVA06G04800 ONIVA06G04810 ONIVA06G04830 ONIVA06G04860 ONIVA06G04950 ONIVA06G04980 ONIVA06G05020 ONIVA06G05080 ONIVA06G05110 ONIVA06G05150 ONIVA06G05160 ONIVA06G05240 ONIVA06G05250 ONIVA06G05310 ONIVA06G05330 ONIVA06G05350 ONIVA06G05380 ONIVA06G05390 ONIVA06G05410 ONIVA06G05450 ONIVA06G05470 ONIVA06G05480 ONIVA06G05490
ONIVA06G05520 ONIVA06G05580 ONIVA06G05610 ONIVA06G05630 ONIVA06G05680 ONIVA06G05700 ONIVA06G05740 ONIVA06G05750 ONIVA06G05760 ONIVA06G05780 ONIVA06G05840 ONIVA06G05880 ONIVA06G05890 ONIVA06G05900 ONIVA06G05930 ONIVA06G05950 ONIVA06G06010 ONIVA06G06030 ONIVA06G06050 ONIVA06G06090 ONIVA06G06100 ONIVA06G06110 ONIVA06G06130 ONIVA06G06210 ONIVA06G06250
ONIVA06G06270 ONIVA06G06280 ONIVA06G06310 ONIVA06G06400 ONIVA06G06410 ONIVA06G06420 ONIVA06G06440 ONIVA06G06480 ONIVA06G06500 ONIVA06G06510 ONIVA06G06550 ONIVA06G06590 ONIVA06G06600 ONIVA06G06610 ONIVA06G06620 ONIVA06G06670 ONIVA06G06680 ONIVA06G06710 ONIVA06G06720 ONIVA06G06740 ONIVA06G06750 ONIVA06G06770 ONIVA06G06790 ONIVA06G06830 ONIVA06G06840
ONIVA06G06870 ONIVA06G06930 ONIVA06G07010 ONIVA06G07030 ONIVA06G07060 ONIVA06G07070 ONIVA06G07110 ONIVA06G07120 ONIVA06G07130 ONIVA06G07150 ONIVA06G07200 ONIVA06G07210 ONIVA06G07230 ONIVA06G07240 ONIVA06G07250 ONIVA06G07270 ONIVA06G07300 ONIVA06G07310 ONIVA06G07320 ONIVA06G07330 ONIVA06G07350 ONIVA06G07370 ONIVA06G07390 ONIVA06G07400 ONIVA06G07500
ONIVA06G07630 ONIVA06G07690 ONIVA06G07700 ONIVA06G07730 ONIVA06G07740 ONIVA06G07750 ONIVA06G07770 ONIVA06G07780 ONIVA06G07800 ONIVA06G07810 ONIVA06G07840 ONIVA06G07850 ONIVA06G07890 ONIVA06G07900 ONIVA06G07910 ONIVA06G07980 ONIVA06G07990 ONIVA06G08010 ONIVA06G08020 ONIVA06G08030 ONIVA06G08070 ONIVA06G08080 ONIVA06G08100 ONIVA06G08180 ONIVA06G08210
ONIVA06G08240 ONIVA06G08300 ONIVA06G08310 ONIVA06G08320 ONIVA06G08380 ONIVA06G08400 ONIVA06G08420 ONIVA06G08450 ONIVA06G08460 ONIVA06G08470 ONIVA06G08540 ONIVA06G08560 ONIVA06G08570 ONIVA06G08590 ONIVA06G08600 ONIVA06G08610 ONIVA06G08620 ONIVA06G08650 ONIVA06G08660 ONIVA06G08670 ONIVA06G08700 ONIVA06G08730 ONIVA06G08740 ONIVA06G08760 ONIVA06G08790
ONIVA06G08830 ONIVA06G08890 ONIVA06G08950 ONIVA06G08970 ONIVA06G08980 ONIVA06G08990 ONIVA06G09010 ONIVA06G09030 ONIVA06G09050 ONIVA06G09060 ONIVA06G09090 ONIVA06G09110 ONIVA06G09140 ONIVA06G09170 ONIVA06G09180 ONIVA06G09190 ONIVA06G09200 ONIVA06G09220 ONIVA06G09230 ONIVA06G09240 ONIVA06G09260 ONIVA06G09270 ONIVA06G09290 ONIVA06G09310 ONIVA06G09320
ONIVA06G09330 ONIVA06G09380 ONIVA06G09390 ONIVA06G09400 ONIVA06G09420 ONIVA06G09430 ONIVA06G09470 ONIVA06G09490 ONIVA06G09510 ONIVA06G09520 ONIVA06G09540 ONIVA06G09590 ONIVA06G09610 ONIVA06G09630 ONIVA06G09650 ONIVA06G09680 ONIVA06G09700 ONIVA06G09710 ONIVA06G09720 ONIVA06G09760 ONIVA06G09780 ONIVA06G09790 ONIVA06G09820 ONIVA06G09830 ONIVA06G09970
ONIVA06G10020 ONIVA06G10040 ONIVA06G10110 ONIVA06G10130 ONIVA06G10140 ONIVA06G10150 ONIVA06G10170 ONIVA06G10310 ONIVA06G10340 ONIVA06G10370 ONIVA06G10410 ONIVA06G10470 ONIVA06G10510 ONIVA06G10520 ONIVA06G10530 ONIVA06G10540 ONIVA06G10550 ONIVA06G10560 ONIVA06G10640 ONIVA06G10650 ONIVA06G10670 ONIVA06G10680 ONIVA06G10700 ONIVA06G10710 ONIVA06G10740
ONIVA06G10760 ONIVA06G10790 ONIVA06G10820 ONIVA06G10840 ONIVA06G10880 ONIVA06G10900 ONIVA06G10920 ONIVA06G10950 ONIVA06G10970 ONIVA06G10980 ONIVA06G10990 ONIVA06G11000 ONIVA06G11020 ONIVA06G11030 ONIVA06G11040 ONIVA06G11070 ONIVA06G11080 ONIVA06G11090 ONIVA06G11100 ONIVA06G11110 ONIVA06G11120 ONIVA06G11150 ONIVA06G11160 ONIVA06G11170 ONIVA06G11230
ONIVA06G11270 ONIVA06G11290 ONIVA06G11300 ONIVA06G11310 ONIVA06G11320 ONIVA06G11350 ONIVA06G11370 ONIVA06G11380 ONIVA06G11390 ONIVA06G11420 ONIVA06G11490 ONIVA06G11520 ONIVA06G11540 ONIVA06G11570 ONIVA06G11650 ONIVA06G11680 ONIVA06G11700 ONIVA06G11710 ONIVA06G11720 ONIVA06G11790 ONIVA06G11820 ONIVA06G11840 ONIVA06G11930 ONIVA06G11950 ONIVA06G11960
